Streptomycin biosynthesis - Legionella longbeachae
KEGG pathway llo00521
Organism: Legionella longbeachae (Prokaryotes > Bacteria > other Gammaproteobacteria > Legionella)
The steps and any description are KEGG's general ones. This genome's genes are matched to them by orthology.
Class: Metabolism > Biosynthesis of other secondary metabolites

[Reactions]
- dTDP-4-dehydro-beta-L-rhamnose => dTDP-L-rhamnose. dTDP-L-rhamnose + NADP+ <=> dTDP-4-dehydro-beta-L-rhamnose + NADPH + H+ (R02777, EC 1.1.1.133). Catalysed by dTDP-4-dehydrorhamnose reductase: LLO_0235.
- D-Glucose 1-phosphate <=> D-Glucose 6-phosphate (R08639, EC 5.4.2.2). Catalysed by phosphomannomutase / phosphoglucomutase: algC (LLO_3061).
- 1D-myo-Inositol 3-phosphate => myo-Inositol. 1D-myo-Inositol 3-phosphate + H2O <=> myo-Inositol + Orthophosphate (R01187, EC 3.1.3.25). Catalysed by myo-inositol-1(or 4)-monophosphatase: suhB (LLO_2306).
- myo-Inositol => 2,4,6/3,5-Pentahydroxycyclohexanone. myo-Inositol + NAD+ <=> 2,4,6/3,5-Pentahydroxycyclohexanone + NADH + H+ (R01183, EC 1.1.1.18). Catalysed by myo-inositol 2-dehydrogenase / D-chiro-inositol 1-dehydrogenase: iolG (LLO_2235).
- D-Glucose => D-Glucose 6-phosphate. ATP + D-Glucose <=> ADP + D-Glucose 6-phosphate (R00299, EC 2.7.1.2). Catalysed by glucokinase: glk (LLO_2804).
